A KEGG organism pathway
Organism: Salisediminibacterium beveridgei (Prokaryotes > Bacteria > Bacilli > Salisediminibacterium)
Projected from a reference pathway through KEGG orthologs, so not all of it need apply to this organism.

[Reaction sequence 1]
1) Phosphoenolpyruvate + D-Erythrose 4-phosphate => 2-Dehydro-3-deoxy-D-arabino-heptonate 7-phosphate. Phosphoenolpyruvate + D-Erythrose 4-phosphate + H2O <=> 2-Dehydro-3-deoxy-D-arabino-heptonate 7-phosphate + Orthophosphate (R01826, EC 2.5.1.54). Catalysed by 3-deoxy-7-phosphoheptulonate synthase / chorismate mutase: aroA-1 (BBEV_0774).
2) 2-Dehydro-3-deoxy-D-arabino-heptonate 7-phosphate => 3-Dehydroquinate. 2-Dehydro-3-deoxy-D-arabino-heptonate 7-phosphate <=> 3-Dehydroquinate + Orthophosphate (R03083, EC 4.2.3.4). Catalysed by 3-dehydroquinate synthase: aroB (BBEV_1445).
3) 3-Dehydroquinate <=> 3-Dehydroshikimate. 3-Dehydroquinate <=> 3-Dehydroshikimate + H2O (R03084, EC 4.2.1.10). Catalysed by 3-dehydroquinate dehydratase II: aroQ (BBEV_2678).
4) 3-Dehydroshikimate <=> Shikimate. Shikimate + NADP+ <=> 3-Dehydroshikimate + NADPH + H+ (R02413, EC 1.1.1.25). Catalysed by shikimate dehydrogenase: aroE (BBEV_1195).
5) Shikimate => Shikimate 3-phosphate. ATP + Shikimate <=> ADP + Shikimate 3-phosphate (R02412, EC 2.7.1.71). Catalysed by shikimate kinase: aroK (BBEV_2677).
6) Shikimate 3-phosphate <=> 5-O-(1-Carboxyvinyl)-3-phosphoshikimate. Phosphoenolpyruvate + Shikimate 3-phosphate <=> Orthophosphate + 5-O-(1-Carboxyvinyl)-3-phosphoshikimate (R03460, EC 2.5.1.19). Catalysed by 3-phosphoshikimate 1-carboxyvinyltransferase: aroA-2 (BBEV_1454).
7) 5-O-(1-Carboxyvinyl)-3-phosphoshikimate => Chorismate. 5-O-(1-Carboxyvinyl)-3-phosphoshikimate <=> Chorismate + Orthophosphate (R01714, EC 4.2.3.5). Catalysed by chorismate synthase: aroC (BBEV_1444).

[Reaction sequence 2]
1) Chorismate => Anthranilate. Chorismate + Ammonia <=> Anthranilate + Pyruvate + H2O (R00985, EC 4.1.3.27). Catalysed by anthranilate synthase component I: trpE (BBEV_1447). Alternatively: Chorismate + L-Glutamine <=> Anthranilate + Pyruvate + L-Glutamate (R00986, EC 4.1.3.27). Catalysed by anthranilate synthase component I: trpE.
2) Anthranilate <=> N-(5-Phospho-D-ribosyl)anthranilate. N-(5-Phospho-D-ribosyl)anthranilate + Diphosphate <=> Anthranilate + 5-Phospho-alpha-D-ribose 1-diphosphate (R01073, EC 2.4.2.18). Catalysed by anthranilate phosphoribosyltransferase: trpD (BBEV_1448).
3) N-(5-Phospho-D-ribosyl)anthranilate <=> 1-(2-Carboxyphenylamino)-1-deoxy-D-ribulose 5-phosphate (R03509, EC 5.3.1.24). Catalysed by phosphoribosylanthranilate isomerase: trpB-1 (BBEV_1450).
4) 1-(2-Carboxyphenylamino)-1-deoxy-D-ribulose 5-phosphate <=> Indoleglycerol phosphate. 1-(2-Carboxyphenylamino)-1-deoxy-D-ribulose 5-phosphate <=> Indoleglycerol phosphate + CO2 + H2O (R03508, EC 4.1.1.48). Catalysed by indole-3-glycerol phosphate synthase: trpC (BBEV_1449).
5) Indoleglycerol phosphate <=> L-Tryptophan. L-Serine + Indoleglycerol phosphate <=> L-Tryptophan + D-Glyceraldehyde 3-phosphate + H2O (R02722, EC 4.2.1.20). Catalysed by tryptophan synthase alpha chain: trpA-1 (BBEV_1451), trpA-2 (BBEV_3174); tryptophan synthase beta chain: trpB-1, trpB-2 (BBEV_1565).

[Reaction sequence 3]
1) Chorismate <=> Prephenate (R01715, EC 5.4.99.5). Catalysed by chorismate mutase: aroH (BBEV_1446); chorismate mutase: BBEV_1104; 3-deoxy-7-phosphoheptulonate synthase / chorismate mutase: aroA-1.
2) Prephenate => Phenylpyruvate. Prephenate <=> Phenylpyruvate + H2O + CO2 (R01373, EC 4.2.1.51). Catalysed by prephenate dehydratase: pheA (BBEV_1105).
3) Phenylpyruvate <=> L-Phenylalanine. L-Phenylalanine + 2-Oxoglutarate <=> Phenylpyruvate + L-Glutamate (R00694, EC 2.6.1.1, 2.6.1.9). Catalysed by aspartate aminotransferase: aspB (BBEV_1477); histidinol-phosphate aminotransferase: hisC (BBEV_1452).

[Reaction sequence 4]
1) Chorismate <=> Prephenate. Reaction R01715 (aroH, BBEV_1104, aroA-1), as in step 1 of reaction sequence 3.
2) Prephenate <=> 3-(4-Hydroxyphenyl)pyruvate. Prephenate + NAD+ <=> 3-(4-Hydroxyphenyl)pyruvate + CO2 + NADH + H+ (R01728, EC 1.3.1.12). Catalysed by prephenate dehydrogenase: tyrA (BBEV_1453).
3) 3-(4-Hydroxyphenyl)pyruvate <=> L-Tyrosine. L-Tyrosine + 2-Oxoglutarate <=> 3-(4-Hydroxyphenyl)pyruvate + L-Glutamate (R00734, EC 2.6.1.1, 2.6.1.9). Catalysed by aspartate aminotransferase: aspB; histidinol-phosphate aminotransferase: hisC.

[Further reactions]
* L-Arogenate => L-Phenylalanine. L-Arogenate <=> L-Phenylalanine + H2O + CO2 (R00691, EC 4.2.1.51). Catalysed by prephenate dehydratase: pheA.
* Indoleglycerol phosphate <=> Indole. Indoleglycerol phosphate <=> Indole + D-Glyceraldehyde 3-phosphate (R02340, EC 4.2.1.20). Catalysed by tryptophan synthase alpha chain: trpA-1, trpA-2; tryptophan synthase beta chain: trpB-1, trpB-2.
* Indole => L-Tryptophan. L-Serine + Indole <=> L-Tryptophan + H2O (R00674, EC 4.2.1.20). Catalysed by tryptophan synthase alpha chain: trpA-1, trpA-2; tryptophan synthase beta chain: trpB-1, trpB-2.

Name of this pathway: Phenylalanine, tyrosine and tryptophan biosynthesis - Salisediminibacterium beveridgei
KEGG pathway bbev00400
Class: Metabolism > Amino acid metabolism

[Modules complete in this genome]
* Shikimate pathway, phosphoenolpyruvate + erythrose-4P => chorismate (M00022)
